# RNA degradation - Oceanimonas pelagia
KEGG pathway ope03018
Organism: Oceanimonas pelagia (Prokaryotes > Bacteria > other Gammaproteobacteria > Oceanimonas)
Derived from the reference map by orthology, which does not show that the pathway is active here.
Class: Genetic Information Processing > Folding, sorting and degradation

The correct processing, quality control and turnover of cellular RNA molecules are critical to many aspects in the expression of genetic information. In eukaryotes, two major pathways of mRNA decay exist and both pathways are initiated by poly(A) shortening of the mRNA. In the 5' to 3' pathway, this is followed by decapping which then permits the 5' to 3' exonucleolytic degradation of transcripts. In the 3' to 5' pathway, the exosome, a large multisubunit complex, plays a key role. The exosome exists in archaeal cells, too. In bacteria, endoribonuclease E, a key enzyme involved in RNA decay and processing, organizes a protein complex called degradosome. RNase E or R interacts with the phosphate-dependent exoribonuclease polynucleotide phosphorylase, DEAD-box helicases, and additional factors in the RNA-degrading complex.

Genes
* rppH (PU634_13215): RNA pyrophosphohydrolase [K08311; EC 3.6.1.-]
* rne (PU634_07700): ribonuclease E [K08300; EC 3.1.26.12]
* rhlB (PU634_00080): ATP-dependent RNA helicase RhlB [K03732; EC 5.6.2.7]
* eno (PU634_01785): phosphopyruvate hydratase [K01689; EC 4.2.1.11]
* pnp (PU634_09990): polyribonucleotide nucleotidyltransferase [K00962; EC 2.7.7.8]
* PU634_02700: DEAD/DEAH box helicase [K11927; EC 5.6.2.7]
* PU634_04555: DEAD/DEAH box helicase [K11927; EC 5.6.2.7]
* rnr (PU634_13105): ribonuclease R [K12573; EC 3.1.13.1]
* PU634_10805: DEAD/DEAH box helicase [K05592; EC 5.6.2.7]
* recQ (PU634_16115): DNA helicase RecQ [K03654; EC 5.6.2.4]
* rho (PU634_00090): transcription termination factor Rho [K03628]
* pfkA (PU634_06910): 6-phosphofructokinase [K00850; EC 2.7.1.11]
* dnaK (PU634_10080): molecular chaperone DnaK [K04043]
* groL (PU634_12600): chaperonin GroEL [K04077; EC 5.6.1.7]
* hfq (PU634_12475): RNA chaperone Hfq [K03666]
* hfq (PU634_13440): RNA chaperone Hfq [K03666]
* ppk1 (PU634_10720): polyphosphate kinase 1 [K00937; EC 2.7.4.1]
* pcnB (PU634_14215): polynucleotide adenylyltransferase PcnB [K00970; EC 2.7.7.19]
